Organism: Canis lupus familiaris

Ligands in cell-cell communication lists:
- ADAM17: listed by ConnectomeDB2025; inferred from the human pair; PMID 23888051
- ADAM2: listed by ConnectomeDB2025; inferred from the human pair; PMID 10518536, 9889149
- ADAM9: listed by ConnectomeDB2025; inferred from the human pair; PMID 10825303, 15361064
- CCN3: listed by ConnectomeDB2025; inferred from the human pair; PMID 12695522
- IGF1 (Insulin-like growth factor 1): listed by ConnectomeDB2025; inferred from the human pair; PMID 22351760
- IGF2: listed by ConnectomeDB2025; inferred from the human pair; PMID 28873464
- LAMA1: listed by ConnectomeDB2025; inferred from the human pair; PMID 12123670, 7699012
- LAMA3: listed by ConnectomeDB2025; inferred from the human pair; PMID 12123670, 16413178
- LAMA4: listed by ConnectomeDB2025; inferred from the human pair; PMID 10585296, 12454288
- LAMA5: listed by ConnectomeDB2025; inferred from the human pair; PMID 10194432, 16413178
- LAMB1: listed by ConnectomeDB2025; inferred from the human pair; PMID 10585296, 7699012
- LAMB2: listed by ConnectomeDB2025; inferred from the human pair; PMID 16413178, 7721947
- LAMB3: listed by ConnectomeDB2025; inferred from the human pair; PMID 12123670, 16413178
- LAMC1: listed by ConnectomeDB2025; inferred from the human pair; PMID 10585296, 16413178, 7699012
- LAMC2: listed by ConnectomeDB2025; inferred from the human pair; PMID 16413178
- LGALS8: listed by ConnectomeDB2025; inferred from the human pair; PMID 10852818
- MDK: listed by ConnectomeDB2025; inferred from the human pair; PMID 15466886
- NRG1: listed by ConnectomeDB2025; inferred from the human pair; PMID 20682778
- NTN4: listed by ConnectomeDB2025; inferred from the human pair; PMID 21799154
- PLAUR: listed by ConnectomeDB2025; inferred from the human pair; PMID 11053440
- THBS1: listed by ConnectomeDB2025; inferred from the human pair; PMID 12909644, 40083708
- THBS2: listed by ConnectomeDB2025; inferred from the human pair; PMID 12909644

Receptor: ITGA6